EMBL GEMs Hathewaya proteolytica DSM 3090, a genome-scale metabolic model of Hathewaya proteolytica DSM 3090: subsystems with one or two reactions
The model file names no subsystems; reactions are grouped by the subsystem or pathway that their identifiers have in BiGG, VMH, KEGG or MetaCyc, so a group may be only a fragment of its pathway.

1. Phosphoacetylglucosamine mutase, EC 5.4.2.3
   N-Acetyl-D-glucosamine 6-phosphate ⇌ N-Acetyl-D-glucosamine 1-phosphate  (cytosol)
Subsystem: Aminosugars metabolism

1. 4 amino 5 hydroxymethyl 2 methylpyrimidine synthetase
   5-amino-1-(5-phospho-D-ribosyl)imidazole + 2 H+ → 4-Amino-5-hydroxymethyl-2-methylpyrimidine + Glycolaldehyde + Phosphate  (cytosol)
   Genes: WP_072904081.1
2. Thiaminase, EC 3.5.99.2
   H2O + Thiamin → 4-Amino-5-hydroxymethyl-2-methylpyrimidine + 4-Methyl-5-(2-hydroxyethyl)-thiazole + H+  (cytosol)
Subsystem: Thiamine metabolism

1. Phosphoribosylaminoimidazole carboxylase, EC 4.1.1.21
   5-amino-1-(5-phospho-D-ribosyl)imidazole + CO2 ⇌ 5-amino-1-(5-phospho-D-ribosyl)imidazole-4-carboxylate + H+  (cytosol)
   Genes: WP_072903563.1
Subsystem: IMP Biosynthesis

1. Pyruvate dehydrogenase (dihydrolipoamide dehydrogenase) reversible, EC 1.8.1.4
   NAD+ + Dihydrolipoamide → H+ + NADH + Lipoamide  (cytosol)
   Genes: WP_072904490.1
2. Oxoglutarate dehydrogenase (lipoamide), EC 1.2.4.2
   2-Oxoglutarate + H+ + Lipoamide ⇌ CO2 + S Succinyldihydrolipoamide  (cytosol)
Subsystem: TCA cycle

1. Aldehyde dehydrogenase (indole-3-acetaldehyde, NAD), EC 1.2.1.3
   H2O + NAD+ + Indole 3 acetaldehyde → 2 H+ + NADH + Indole 3 acetate  (cytosol)
   Genes: WP_072903922.1
2. Tryptophan transaminase, EC 2.6.1.27
   2-Oxoglutarate + L-Tryptophan ⇌ L-Glutamate + Indolepyruvate  (cytosol)
   Genes: WP_072900976.1 or WP_072901890.1 or WP_072903607.1
Subsystem: Tryptophan metabolism

1. Arginine/ornithine antiporter
   Ornithine [cytosol] + L-Arginine [extracellular space] ⇌ L-Arginine [cytosol] + Ornithine [extracellular space]
   Genes: WP_072903681.1
Subsystem: ARG transport

1. Benzoate CoA ligase, EC 6.2.1.25
   ATP + CoA + 4 H+ + Benzoate → AMP + Diphosphate + Benzoyl-CoA  (cytosol)
2. Benzoylsuccinyl-CoA thiolase
   CoA + 4 H+ + O-Succinylbenzoyl-CoA ⇌ Succinyl-CoA + Benzoyl-CoA  (cytosol)
Subsystem: Aromatic Compound degradation

1. Adenylate kinase
   CTP + DCMP ⇌ CDP + DCDP  (cytosol)
Subsystem: Nucleotides

1. Deoxyadenosine kinase, EC 2.7.1.76
   ATP + Deoxyadenosine → ADP + DAMP + H+  (cytosol)
2. Nucleoside diphosphate kinase  ATPIDP, EC 2.7.4.6
   ATP + IDP → ADP + ITP  (cytosol)
Subsystem: Purine metabolism

1. Dihydroneopterin aldolase
   Dihydroneopterin → Glycolaldehyde + 2 Amino 4 hydroxy 6 hydroxymethyl 7 8 dihydropteridine  (cytosol)
   Genes: WP_072903301.1
2. Dihydropteroate synthase
   4-Aminobenzoate + 2 Amino 4 hydroxy 6 hydroxymethyl 7 8 dihydropteridine → Dihydropteroate + H2O  (cytosol)
   Genes: WP_072903300.1
Subsystem: Folate biosynthesis

1. GTP cyclohydrolase II
   GTP + 3 H2O → Formate + 2 H+ + Diphosphate + 2 5 Diamino 6 hydroxy 4 5 phosphoribosylamino pyrimidine  (cytosol)
   Genes: WP_072901400.1
2. Diaminohydroxyphosphoribosylaminopyrimidine deaminase
   H+ + H2O + 2 5 Diamino 6 hydroxy 4 5 phosphoribosylamino pyrimidine → 5-Amino-6-(5'-phosphoribosylamino)uracil + Ammonium  (cytosol)
   Genes: WP_072901405.1
Subsystem: Riboflavin metabolism

1. FmnRD dependent monooxygenase  methanesulfonate
   Methanesulfonate + O2 + Flavin mononucleotide reduced → Formaldehyde + FMN + H+ + H2O + Sulfite  (cytosol)
Subsystem: Phosphate and sulfur

1. FMN reductase  NADPH dependent
   FMN + H+ + NADPH → NADP+ + Flavin mononucleotide reduced  (cytosol)
   Genes: WP_072901800.1
Subsystem: Membrane bioenergetics

1. Glycine-cleavage complex, EC 1.4.4.2
   Glycine + H+ + Lipoylprotein → CO2 + S Aminomethyldihydrolipoylprotein  (cytosol)
   Genes: WP_072904490.1 and WP_072904492.1 and WP_072904493.1 and WP_072904494.1
Subsystem: Glycine, serine and threonine metabolism

1. Glycine cleavage complex, EC 2.1.2.10
   5,6,7,8-Tetrahydrofolate + S Aminomethyldihydrolipoylprotein → 5,10-Methylenetetrahydrofolate + Ammonium + Dihydrolipolprotein  (cytosol)
   Genes: WP_072904495.1
Subsystem: One carbon pool by folate

1. 4-aminobutyrate/glutamate antiport
   4-Aminobutanoate [cytosol] + L-Glutamate [extracellular space] ⇌ L-Glutamate [cytosol] + 4-Aminobutanoate [extracellular space]
Subsystem: Putative Transporters

1. Glycerate kinase, EC 2.7.1.31
   ATP + (R)-Glycerate → 3-Phospho-D-glycerate + ADP + H+  (cytosol)
Subsystem: Glyoxylate Metabolism

1. Glycolate oxidase, EC 1.1.3.15
   Glycolate + O2 → Glyoxylate + Hydrogen peroxide  (cytosol)
2. Serine-glyoxilate aminotransferase, EC 2.6.1.45
   Glyoxylate + L-Serine ⇌ Glycine + Hydroxypyruvate  (cytosol)
   Genes: WP_072904268.1
Subsystem: Glyoxylate and dicarboxylate metabolism

1. Hydroxyacylglutathione hydrolase, EC 3.1.2.6
   H2O + (R)-S-Lactoylglutathione → Reduced glutathione + H+ + D-Lactate  (cytosol)
   Genes: WP_072903580.1
2. Methylglyoxal synthase, EC 4.2.3.3
   Dihydroxyacetone phosphate → Methylglyoxal + Phosphate  (cytosol)
   Genes: WP_072903350.1 or WP_072903571.1 (can also be spontaneous)
Subsystem: Methylglyoxal Metabolism

1. Glyoxalase I; Ni-dependent, EC 4.4.1.5
   (R)-S-Lactoylglutathione ⇌ Reduced glutathione + Methylglyoxal  (cytosol)
Subsystem: Calvin cycle/Pentose phosphate pathway

1. Hydroxylamine reductase, EC 1.7.99.1
   2 H+ + NADH + Hydroxylamine → H2O + NAD+ + Ammonium  (cytosol)
   Genes: WP_072904555.1
Subsystem: Nitrite metabolism

1. Mehler reaction, EC 1.6.3.2
   H+ + NADPH + 0.5 O2 → H2O + NADP+  (cytosol)
   Genes: WP_072904214.1
Subsystem: Photosynthesis

1. Maltose phosphorylase, EC 2.4.1.8
   Maltose + Phosphate → D-Glucose + Beta D Glucose 1 phosphate  (cytosol)
   Genes: WP_072903147.1
Subsystem: Starch and sucrose metabolism

1. NAPRTase, EC 2.4.2.11
   H+ + Nicotinate + 5-Phospho-alpha-D-ribose 1-diphosphate → Nicotinate D-ribonucleotide + Diphosphate  (cytosol)
   Genes: WP_072902494.1
Subsystem: Nicotinate and nicotinamide metabolism

1. Nucleoside-triphosphatase (ATP), EC 3.6.4.9
   ATP + H2O → ADP + H+ + Phosphate  (cytosol)
   Genes: WP_072901128.1 or WP_072901293.1 or WP_072902905.1
2. ATP maintenance requirement, EC 3.6.1.15, 3.6.1.3, 3.6.1.5
   ATP + H2O → ADP + H+ + Phosphate  (cytosol)
   Genes: none (spontaneous)
Subsystem: Biomass and maintenance functions

1. Nitrite Reductase (hydroxylamine forming)
   5 H+ + Nitrite + 2 Ferredoxin (reduced form 4:2) → H2O + 2 Ferredoxin (oxidized form 4:2) + Hydroxylamine  (cytosol)
Subsystem: Nitrate Reduction Pathway

1. B phosphoglucomutase, EC 5.4.2.6
   Beta D glucose 6 phosphate ⇌ Beta D Glucose 1 phosphate  (cytosol)
   Genes: WP_072903146.1
Subsystem: Carbohydrates and related molecules

1. Serine-pyruvate aminotransferase, EC 2.6.1.51
   Pyruvate + L-Serine ⇌ L-Alanine + Hydroxypyruvate  (cytosol)
   Genes: WP_072904268.1
Subsystem: Alanine, aspartate and glutamate metabolism

1. Hydrogen peroxide reductase (thioredoxin), EC 1.11.1.16
   Hydrogen peroxide + Reduced thioredoxin → 2 H2O + Oxidized thioredoxin  (cytosol)
   Genes: WP_072903982.1 and WP_084672281.1
Subsystem: Cofactor and Prosthetic Group Metabolism

1. L-allo-Threonine Aldolase, EC 4.1.2.5
   L-Allo-threonine → Acetaldehyde + Glycine  (cytosol)
   Genes: WP_072903864.1
2. Threonine aldolase, EC 4.1.2.5
   L-Threonine → Acetaldehyde + Glycine  (cytosol)
   Genes: WP_072903864.1
Subsystem: Glycine, serine, alanine, and threonine metabolism

1. UDP-N-acetyl-D-glucosamine 2-epimerase (Hydrolysis), EC 5.1.3.7
   H2O + UDP-N-acetyl-D-glucosamine → N-Acetyl-D-mannosamine + H+ + UDP  (cytosol)
   Genes: WP_072903165.1 or WP_072904057.1
Subsystem: Aminosugar metabolism